Transport, Inner Membrane in Pseudonocardia dioxanivorans CB1190
Subsystem of EMBL GEMs Pseudonocardia dioxanivorans CB1190, a genome-scale metabolic model of Pseudonocardia dioxanivorans CB1190. It holds 127 reactions and 89 genes.
The model file names no subsystems; reactions are grouped by the subsystem or pathway that their identifiers have in BiGG, VMH, KEGG or MetaCyc, so a group may be only a fragment of its pathway.

reaction | equation | compartment | EC | gene rule | PMID
1,2 diacylglycerol transport via flipping (periplasm to cytoplasm, n-C16:0) | 1,2-Diacyl-sn-glycerol (dihexadecanoyl, n-C16:0) [periplasm] => 1,2-Diacyl-sn-glycerol (dihexadecanoyl, n-C16:0) [cytosol] | several | - | - | -
2-Acyl-sn-glycero-3-phosphatidate (n-C12:0) transporter via facilitated diffusion (periplasm) | 2-dodecanoyl-sn-glycerol 3-phosphate [periplasm] => 2-dodecanoyl-sn-glycerol 3-phosphate [cytosol] | several | - | - | -
2-Acyl-sn-glycero-3-phosphatidate (n-C14:0) transporter via facilitated diffusion (periplasm) | 2-tetradecanoyl-sn-glycerol 3-phosphate [periplasm] => 2-tetradecanoyl-sn-glycerol 3-phosphate [cytosol] | several | - | - | -
2-Acyl-sn-glycero-3-phosphatidate (n-C14:1) transporter via facilitated diffusion (periplasm) | 2-tetradec-7-enoyl-sn-glycerol 3-phosphate [periplasm] => 2-tetradec-7-enoyl-sn-glycerol 3-phosphate [cytosol] | several | - | - | -
2-Acyl-sn-glycero-3-phosphatidate (n-C16:1) transporter via facilitated diffusion (periplasm) | 2-hexadec-9-enoyl-sn-glycerol 3-phosphate [periplasm] => 2-hexadec-9-enoyl-sn-glycerol 3-phosphate [cytosol] | several | - | - | -
2-Acyl-sn-glycero-3-phosphatidate (n-C18:1) transporter via facilitated diffusion (periplasm) | 2-octadec-11-enoyl-sn-glycerol 3-phosphate [periplasm] => 2-octadec-11-enoyl-sn-glycerol 3-phosphate [cytosol] | several | - | - | -
2-Acyl-sn-glycero-3-phosphoethanolamine (n-C12:0) transporter via facilitated diffusion (periplasm) | 2-Acyl-sn-glycero-3-phosphoethanolamine (n-C12:0) [periplasm] => 2-Acyl-sn-glycero-3-phosphoethanolamine (n-C12:0) [cytosol] | several | - | - | -
2-Acyl-sn-glycero-3-phosphoethanolamine (n-C14:0) transporter via facilitated diffusion (periplasm) | 2-Acyl-sn-glycero-3-phosphoethanolamine (n-C14:0) [periplasm] => 2-Acyl-sn-glycero-3-phosphoethanolamine (n-C14:0) [cytosol] | several | - | - | -
2-Acyl-sn-glycero-3-phosphoethanolamine (n-C14:1) transporter via facilitated diffusion (periplasm) | 2-Acyl-sn-glycero-3-phosphoethanolamine (n-C14:1) [periplasm] => 2-Acyl-sn-glycero-3-phosphoethanolamine (n-C14:1) [cytosol] | several | - | - | -
2-Acyl-sn-glycero-3-phosphoethanolamine (n-C16:0) transporter via facilitated diffusion (periplasm) | 2-Acyl-sn-glycero-3-phosphoethanolamine (n-C16:0) [periplasm] => 2-Acyl-sn-glycero-3-phosphoethanolamine (n-C16:0) [cytosol] | several | - | - | -
2-Acyl-sn-glycero-3-phosphoethanolamine (n-C16:1) transporter via facilitated diffusion (periplasm) | 2-Acyl-sn-glycero-3-phosphoethanolamine (n-C16:1) [periplasm] => 2-Acyl-sn-glycero-3-phosphoethanolamine (n-C16:1) [cytosol] | several | - | - | -
2-Acyl-sn-glycero-3-phosphoethanolamine (n-C18:0) transporter via facilitated diffusion (periplasm) | 2-Acyl-sn-glycero-3-phosphoethanolamine (n-C18:0) [periplasm] => 2-Acyl-sn-glycero-3-phosphoethanolamine (n-C18:0) [cytosol] | several | - | - | -
2-Acyl-sn-glycero-3-phosphoethanolamine (n-C18:1) transporter via facilitated diffusion (periplasm) | 2-Acyl-sn-glycero-3-phosphoethanolamine (n-C18:1) [periplasm] => 2-Acyl-sn-glycero-3-phosphoethanolamine (n-C18:1) [cytosol] | several | - | - | -
2-Acyl-sn-glycero-3-phosphoglycerol (n-C12:0) transporter via facilitated diffusion (periplasm) | 2-Acyl-sn-glycero-3-phosphoglycerol (n-C12:0) [periplasm] => 2-Acyl-sn-glycero-3-phosphoglycerol (n-C12:0) [cytosol] | several | - | - | -
2-Acyl-sn-glycero-3-phosphoglycerol (n-C14:0) transporter via facilitated diffusion (periplasm) | 2-Acyl-sn-glycero-3-phosphoglycerol (n-C14:0) [periplasm] => 2-Acyl-sn-glycero-3-phosphoglycerol (n-C14:0) [cytosol] | several | - | - | -
2-Acyl-sn-glycero-3-phosphoglycerol (n-C14:1) transporter via facilitated diffusion (periplasm) | 2-Acyl-sn-glycero-3-phosphoglycerol (n-C14:1) [periplasm] => 2-Acyl-sn-glycero-3-phosphoglycerol (n-C14:1) [cytosol] | several | - | - | -
2-Acyl-sn-glycero-3-phosphoglycerol (n-C16:0) transporter via facilitated diffusion (periplasm) | 2-Acyl-sn-glycero-3-phosphoglycerol (n-C16:0) [periplasm] => 2-Acyl-sn-glycero-3-phosphoglycerol (n-C16:0) [cytosol] | several | - | - | -
2-Acyl-sn-glycero-3-phosphoglycerol (n-C16:1) transporter via facilitated diffusion (periplasm) | 2-Acyl-sn-glycero-3-phosphoglycerol (n-C16:1) [periplasm] => 2-Acyl-sn-glycero-3-phosphoglycerol (n-C16:1) [cytosol] | several | - | - | -
2-Acyl-sn-glycero-3-phosphoglycerol (n-C18:0) transporter via facilitated diffusion (periplasm) | 2-Acyl-sn-glycero-3-phosphoglycerol (n-C18:0) [periplasm] => 2-Acyl-sn-glycero-3-phosphoglycerol (n-C18:0) [cytosol] | several | - | - | -
2-Acyl-sn-glycero-3-phosphoglycerol (n-C18:1) transporter via facilitated diffusion (periplasm) | 2-Acyl-sn-glycero-3-phosphoglycerol (n-C18:1) [periplasm] => 2-Acyl-sn-glycero-3-phosphoglycerol (n-C18:1) [cytosol] | several | - | - | -
3,4DHBZ1t LPAREN pp RPAREN | H+ [periplasm] + 3,4-Dihydroxybenzoate [periplasm] <=> H+ [cytosol] + 3,4-Dihydroxybenzoate [cytosol] | several | - | WP_013672290.1 | -
4 hydroxyphenylacetate transport in via proton symport periplasm | H+ [periplasm] + 4-Hydroxyphenylacetate [periplasm] => H+ [cytosol] + 4-Hydroxyphenylacetate [cytosol] | several | - | WP_013675978.1 or WP_083845441.1 | -
Acetate reversible transport via proton symport (periplasm) | Acetate [periplasm] + H+ [periplasm] <=> Acetate [cytosol] + H+ [cytosol] | several | - | WP_013672372.1 or WP_049803578.1 | -
Na+/Acetate symport (periplasm) | Acetate [periplasm] + Sodium [periplasm] <=> Acetate [cytosol] + Sodium [cytosol] | several | - | WP_013672307.1 or WP_013672372.1 or WP_049803578.1 | -
D-alanyl-D-alanine (DalaDala) transport via ABC system (periplasm) | ATP [cytosol] + H2O [cytosol] + D-Alanyl-D-alanine [periplasm] => ADP [cytosol] + D-Alanyl-D-alanine [cytosol] + H+ [cytosol] + Phosphate [cytosol] | several | - | (WP_013673036.1 and WP_013673914.1 and WP_013674505.1 and WP_013675784.1 and WP_013676170.1) or (WP_013673914.1 and WP_013673915.1 and WP_013674505.1 and WP_013675784.1 and WP_013676170.1) or (WP_013675782.1 and WP_013676167.1 and WP_013676709.1 and WP_013678026.1 and WP_083845145.1) or (WP_013675782.1 and WP_013676167.1 and WP_013678025.1 and WP_013678026.1 and WP_083845145.1) | -
Arsenite transporter via sodium antiport (periplasm) | Arsenite [cytosol] + Sodium [periplasm] => Sodium [cytosol] + Arsenite [periplasm] | several | - | WP_013674536.1 | -
Arsenite efflux via ATP hydrolysis (periplasm) | Arsenite [cytosol] + ATP [cytosol] + H2O [cytosol] => ADP [cytosol] + H+ [cytosol] + Phosphate [cytosol] + Arsenite [periplasm] | several | 3.6.3.16 | WP_013675058.1 | -
Butanesulfonate transport via ABC system (periplasm) | ATP [cytosol] + H2O [cytosol] + Butanesulfonate [periplasm] => ADP [cytosol] + Butanesulfonate [cytosol] + H+ [cytosol] + Phosphate [cytosol] | several | - | (WP_013675136.1 and WP_013676578.1 and WP_013676580.1) or (WP_013676268.1 and WP_013676269.1 and WP_013678253.1) or (WP_013676268.1 and WP_013677089.1 and WP_013678253.1) or (WP_013676269.1 and WP_013678253.1 and WP_013678254.1) or (WP_013677982.1 and WP_013677983.1 and WP_013677984.1) or (WP_013677982.1 and WP_013677984.1 and WP_013678253.1) | -
Butyrate transport via proton symport, reversible (periplasm) | Butyrate (n-C4:0) [periplasm] + H+ [periplasm] <=> Butyrate (n-C4:0) [cytosol] + H+ [cytosol] | several | - | WP_013672372.1 or WP_049803578.1 | -
Butyrate transport via sodium symport (periplasm) | Butyrate (n-C4:0) [periplasm] + Sodium [periplasm] => Butyrate (n-C4:0) [cytosol] + Sodium [cytosol] | several | - | WP_013672372.1 or WP_049803578.1 | -
Benzoate transport in via proton symport (periplasm) | H+ [periplasm] + Benzoate [periplasm] => H+ [cytosol] + Benzoate [cytosol] | several | - | WP_013672290.1 | -
Calcium transport via ABC system (periplasm) | ATP [cytosol] + H2O [cytosol] + Calcium [periplasm] => ADP [cytosol] + Calcium [cytosol] + H+ [cytosol] + Phosphate [cytosol] | several | 3.6.3.8 | WP_013672563.1 or WP_013676342.1 | -
L-Cysteinylglycine (Cys-Gly) transport via ABC system (periplasm) | ATP [cytosol] + H2O [cytosol] + Cys-Gly [periplasm] => ADP [cytosol] + Cys-Gly [cytosol] + H+ [cytosol] + Phosphate [cytosol] | several | - | (WP_013675782.1 and WP_013676167.1 and WP_013676709.1 and WP_013678026.1 and WP_083845145.1) or (WP_013675782.1 and WP_013676167.1 and WP_013678025.1 and WP_013678026.1 and WP_083845145.1) | -
D-carnitine outward transport (H+ antiport) | D-Carnitine [periplasm] + H+ [periplasm] <=> D-Carnitine [cytosol] + H+ [cytosol] | several | - | WP_013672839.1 | -
L-carnitine outward transport (H+ antiport) | L-Carnitine [periplasm] + H+ [periplasm] <=> L-Carnitine [cytosol] + H+ [cytosol] | several | - | WP_013672839.1 | -
Crotonobetaine transport via ABC system (periplasm) | ATP [cytosol] + H2O [cytosol] + Crotonobetaine [periplasm] => ADP [cytosol] + Crotonobetaine [cytosol] + H+ [cytosol] + Phosphate [cytosol] | several | - | - | -
Cronobetaine outward transport (H+ antiport) | Crotonobetaine [periplasm] + H+ [periplasm] <=> Crotonobetaine [cytosol] + H+ [cytosol] | several | - | WP_013672839.1 | -
Copper transport via ABC system (periplasm) | ATP [cytosol] + H2O [cytosol] + Cu2+ [periplasm] => ADP [cytosol] + Cu2+ [cytosol] + H+ [cytosol] + Phosphate [cytosol] | several | 3.6.3.4 | WP_013672415.1 and WP_013678087.1 and WP_049803791.1 | -
D-lactate transport via proton symport (periplasm) | H+ [periplasm] + D-Lactate [periplasm] <=> H+ [cytosol] + D-Lactate [cytosol] | several | - | WP_013676200.1 | -
Ethanesulfonate transport via ABC system (periplasm) | ATP [cytosol] + H2O [cytosol] + Ethanesulfonate [periplasm] => ADP [cytosol] + Ethanesulfonate [cytosol] + H+ [cytosol] + Phosphate [cytosol] | several | - | (WP_013675136.1 and WP_013676578.1 and WP_013676580.1) or (WP_013675136.1 and WP_013677090.1 and WP_013677984.1) or (WP_013676269.1 and WP_013678253.1 and WP_013678254.1) or (WP_013677982.1 and WP_013677983.1 and WP_013677984.1) or (WP_013677982.1 and WP_013677984.1 and WP_013678253.1) | -
Iron (II) transport via ABC system (GTP) (periplasm) | GTP [cytosol] + H2O [cytosol] + Fe2+ [periplasm] => Fe2+ [cytosol] + GDP [cytosol] + H+ [cytosol] + Phosphate [cytosol] | several | - | WP_083845425.1 | -
Iron (III) transport via ABC system (GTP) (periplasm) | GTP [cytosol] + H2O [cytosol] + Fe3+ [periplasm] => Fe3+ [cytosol] + GDP [cytosol] + H+ [cytosol] + Phosphate [cytosol] | several | - | WP_083845425.1 | -
Enterochelin transport2 via ABC system periplasm | ATP [cytosol] + Enterochelin [cytosol] + H2O [cytosol] => ADP [cytosol] + H+ [cytosol] + Phosphate [cytosol] + Enterochelin [periplasm] | several | - | WP_013677153.1 | -
Enterochelin transport (secretion) | Enterochelin [cytosol] + H+ [periplasm] => H+ [cytosol] + Enterochelin [periplasm] | several | - | WP_049803597.1 | -
Ferulate transport via diffusion   periplasm | Ferulate [periplasm] <=> Ferulate [cytosol] | several | - | - | -
Formamide transport | Formamide [cytosol] <=> Formamide [periplasm] | several | - | - | -
Formate transport via diffusion (cytoplasm to periplasm) | Formate [cytosol] => Formate [periplasm] | several | - | - | -
Oxalate:Formate antiporter (periplasm) | Formate [cytosol] + Oxalate [periplasm] <=> Oxalate [cytosol] + Formate [periplasm] | several | - | WP_013674128.1 | -
D-galactose transport in via proton symport (periplasm) | D-Galactose [periplasm] + H+ [periplasm] => D-Galactose [cytosol] + H+ [cytosol] | several | - | WP_013674789.1 | -
D-gluconate transport via proton symport, reversible (periplasm) | D-Gluconate [periplasm] + H+ [periplasm] <=> D-Gluconate [cytosol] + H+ [cytosol] | several | - | - | -
D-glucose transport in via proton symport (periplasm) | D-Glucose [periplasm] + H+ [periplasm] => D-Glucose [cytosol] + H+ [cytosol] | several | - | WP_013674789.1 | -
L-glutamine transport via ABC system (periplasm) | ATP [cytosol] + H2O [cytosol] + L-Glutamine [periplasm] => ADP [cytosol] + L-Glutamine [cytosol] + H+ [cytosol] + Phosphate [cytosol] | several | 3.6.3.21 | (WP_013678583.1 and WP_041760756.1) or (WP_013673861.1 and WP_013676978.1 and WP_013678582.1) or (WP_013673861.1 and WP_013678582.1 and WP_041760205.1) | -
Na+/glutamate symport (periplasm) | L-Glutamate [periplasm] + Sodium [periplasm] => L-Glutamate [cytosol] + Sodium [cytosol] | several | - | - | -
Glycine betaine transport via proton symport (periplasm) | Glycine betaine [periplasm] + H+ [periplasm] => Glycine betaine [cytosol] + H+ [cytosol] | several | - | WP_013672839.1 | -
Glycolate transport via proton symport, reversible (periplasm) | Glycolate [periplasm] + H+ [periplasm] <=> Glycolate [cytosol] + H+ [cytosol] | several | - | WP_013676200.1 | -
Glycolate transport via sodium symport (periplasm) | Glycolate [periplasm] + Sodium [periplasm] => Glycolate [cytosol] + Sodium [cytosol] | several | - | WP_013672307.1 | -
Glycerol transport via channel (periplasm) | Glycerol [cytosol] <=> Glycerol [periplasm] | several | - | WP_013674364.1 or WP_013677119.1 (can also be spontaneous) | -
H2O transport via diffusion (periplasm) | H2O [periplasm] <=> H2O [cytosol] | several | - | WP_013674201.1 (can also be spontaneous) | -
Hexanoate transport via proton symport, reversible (periplasm) | H+ [periplasm] + Hexanoate (n-C6:0) [periplasm] <=> H+ [cytosol] + Hexanoate (n-C6:0) [cytosol] | several | - | - | -
L-histidine transport via ABC system (periplasm) | ATP [cytosol] + H2O [cytosol] + L-Histidine [periplasm] => ADP [cytosol] + H+ [cytosol] + L-Histidine [cytosol] + Phosphate [cytosol] | several | 3.6.3.21 | WP_013678583.1 and WP_041760756.1 | -
L-isoleucine transport via ABC system (periplasm) | ATP [cytosol] + H2O [cytosol] + L-Isoleucine [periplasm] => ADP [cytosol] + H+ [cytosol] + L-Isoleucine [cytosol] + Phosphate [cytosol] | several | - | (WP_013674220.1 and WP_013674224.1 and WP_013675963.1 and WP_013675964.1 and WP_013675965.1) or (WP_013674695.1 and WP_013675963.1 and WP_013675964.1 and WP_013675965.1 and WP_041759880.1) or (WP_013674728.1 and WP_013675964.1 and WP_013675965.1 and WP_013678250.1 and WP_083845348.1) | -
Na+/myo-inositol symporter (periplasm) | Myo-Inositol [periplasm] + Sodium [periplasm] => Myo-Inositol [cytosol] + Sodium [cytosol] | several | - | WP_013675756.1 | -
Isethionate transport via ABC system (periplasm) | ATP [cytosol] + H2O [cytosol] + Isethionic acid [periplasm] => ADP [cytosol] + H+ [cytosol] + Isethionic acid [cytosol] + Phosphate [cytosol] | several | - | (WP_013675136.1 and WP_013676578.1 and WP_013676580.1) or (WP_013675136.1 and WP_013677090.1 and WP_013677984.1) or (WP_013676268.1 and WP_013676269.1 and WP_013678253.1) or (WP_013676268.1 and WP_013677089.1 and WP_013678253.1) or (WP_013676269.1 and WP_013678253.1 and WP_013678254.1) or (WP_013677982.1 and WP_013677983.1 and WP_013677984.1) or (WP_013677982.1 and WP_013677984.1 and WP_013678253.1) | -
Lactose transport via proton aniport (periplasm) | Lactose [cytosol] + H+ [periplasm] => H+ [cytosol] + Lactose [periplasm] | several | - | WP_013675622.1 | -
L-leucine transport via ABC system (periplasm) | ATP [cytosol] + H2O [cytosol] + L-Leucine [periplasm] => ADP [cytosol] + H+ [cytosol] + L-Leucine [cytosol] + Phosphate [cytosol] | several | - | (WP_013674224.1 and WP_013675963.1 and WP_013675964.1 and WP_013675965.1) or (WP_013674220.1 and WP_013674224.1 and WP_013675963.1 and WP_013675964.1 and WP_013675965.1) or (WP_013674220.1 and WP_013675963.1 and WP_013675964.1 and WP_013675965.1 and WP_041759880.1) or (WP_013674695.1 and WP_013675963.1 and WP_013675964.1 and WP_013675965.1 and WP_041759880.1) or (WP_013674728.1 and WP_013675964.1 and WP_013675965.1 and WP_013678250.1 and WP_083845348.1) | -
L-lactate reversible transport via proton symport (periplasm) | H+ [periplasm] + L-Lactate [periplasm] <=> H+ [cytosol] + L-Lactate [cytosol] | several | - | WP_013676200.1 | -
Manganese (Mn+2) transport in via proton symport (periplasm) | H+ [periplasm] + Mn2+ [periplasm] => H+ [cytosol] + Mn2+ [cytosol] | several | - | WP_041761164.1 or (WP_013675160.1 and WP_013675161.1 and WP_083845182.1) | -
Methanesulfonate transport via ABC system (periplasm) | ATP [cytosol] + H2O [cytosol] + Methanesulfonate [periplasm] => ADP [cytosol] + H+ [cytosol] + Methanesulfonate [cytosol] + Phosphate [cytosol] | several | - | (WP_013675136.1 and WP_013676578.1 and WP_013676580.1) or (WP_013675136.1 and WP_013677090.1 and WP_013677984.1) or (WP_013676269.1 and WP_013678253.1 and WP_013678254.1) or (WP_013677982.1 and WP_013677983.1 and WP_013677984.1) or (WP_013677982.1 and WP_013677984.1 and WP_013678253.1) | -
Phosphatidate transport via ABC system (n-C12:0, periplasm) | ATP [cytosol] + H2O [cytosol] + 1,2-didodecanoyl-sn-glycerol 3-phosphate [cytosol] => ADP [cytosol] + H+ [cytosol] + Phosphate [cytosol] + 1,2-didodecanoyl-sn-glycerol 3-phosphate [periplasm] | several | - | WP_013674757.1 or WP_013675224.1 | -
Phosphatidate transport via ABC system (n-C14:0, periplasm) | ATP [cytosol] + H2O [cytosol] + 1,2-ditetradecanoyl-sn-glycerol 3-phosphate [cytosol] => ADP [cytosol] + H+ [cytosol] + Phosphate [cytosol] + 1,2-ditetradecanoyl-sn-glycerol 3-phosphate [periplasm] | several | - | WP_013674757.1 or WP_013675224.1 | -
Phosphatidate transport via ABC system (n-C14:1, periplasm) | ATP [cytosol] + H2O [cytosol] + 1,2-ditetradec-7-enoyl-sn-glycerol 3-phosphate [cytosol] => ADP [cytosol] + H+ [cytosol] + Phosphate [cytosol] + 1,2-ditetradec-7-enoyl-sn-glycerol 3-phosphate [periplasm] | several | - | WP_013674757.1 or WP_013675224.1 | -
Phosphatidate transport via ABC system (n-C16:1, periplasm) | ATP [cytosol] + H2O [cytosol] + 1,2-dihexadec-9-enoyl-sn-glycerol 3-phosphate [cytosol] => ADP [cytosol] + H+ [cytosol] + Phosphate [cytosol] + 1,2-dihexadec-9-enoyl-sn-glycerol 3-phosphate [periplasm] | several | - | WP_013674757.1 or WP_013675224.1 | -
Phosphatidate transport via ABC system (n-C18:1, periplasm) | ATP [cytosol] + H2O [cytosol] + 1,2-dioctadec-11-enoyl-sn-glycerol 3-phosphate [cytosol] => ADP [cytosol] + H+ [cytosol] + Phosphate [cytosol] + 1,2-dioctadec-11-enoyl-sn-glycerol 3-phosphate [periplasm] | several | - | WP_013674757.1 or WP_013675224.1 | -
Phenylacetic acid transport via sodium symport MSF | Sodium [periplasm] + Phenylacetic acid [periplasm] <=> Sodium [cytosol] + Phenylacetic acid [cytosol] | several | - | - | -
Phosphatidylethanolamine transport via ABC system (n-C12:0, periplasm) | ATP [cytosol] + H2O [cytosol] + Phosphatidylethanolamine (didodecanoyl, n-C12:0) [cytosol] => ADP [cytosol] + H+ [cytosol] + Phosphate [cytosol] + Phosphatidylethanolamine (didodecanoyl, n-C12:0) [periplasm] | several | - | WP_013674757.1 or WP_013675224.1 | -
Phosphatidylethanolamine transport via ABC system (n-C14:0, periplasm) | ATP [cytosol] + H2O [cytosol] + Phosphatidylethanolamine (ditetradecanoyl, n-C14:0) [cytosol] => ADP [cytosol] + H+ [cytosol] + Phosphate [cytosol] + Phosphatidylethanolamine (ditetradecanoyl, n-C14:0) [periplasm] | several | - | WP_013674757.1 or WP_013675224.1 | -
Phosphatidylethanolamine transport via ABC system (n-C14:1, periplasm) | ATP [cytosol] + H2O [cytosol] + Phosphatidylethanolamine (ditetradec-7-enoyl, n-C14:1) [cytosol] => ADP [cytosol] + H+ [cytosol] + Phosphate [cytosol] + Phosphatidylethanolamine (ditetradec-7-enoyl, n-C14:1) [periplasm] | several | - | WP_013674757.1 or WP_013675224.1 | -
Phosphatidylethanolamine transport via ABC system (n-C16:0, periplasm) | ATP [cytosol] + H2O [cytosol] + Phosphatidylethanolamine (dihexadecanoyl, n-C16:0) [cytosol] => ADP [cytosol] + H+ [cytosol] + Phosphate [cytosol] + Phosphatidylethanolamine (dihexadecanoyl, n-C16:0) [periplasm] | several | - | WP_013674757.1 or WP_013675224.1 | -
Phosphatidylethanolamine transport via ABC system (n-C16:1, periplasm) | ATP [cytosol] + H2O [cytosol] + Phosphatidylethanolamine (dihexadec-9enoyl, n-C16:1) [cytosol] => ADP [cytosol] + H+ [cytosol] + Phosphate [cytosol] + Phosphatidylethanolamine (dihexadec-9enoyl, n-C16:1) [periplasm] | several | - | WP_013674757.1 or WP_013675224.1 | -
Phosphatidylethanolamine transport via ABC system (n-C18:0, periplasm) | ATP [cytosol] + H2O [cytosol] + Phosphatidylethanolamine (dioctadecanoyl, n-C18:0) [cytosol] => ADP [cytosol] + H+ [cytosol] + Phosphate [cytosol] + Phosphatidylethanolamine (dioctadecanoyl, n-C18:0) [periplasm] | several | - | WP_013674757.1 or WP_013675224.1 | -
Phosphatidylethanolamine transport via ABC system (n-C18:1, periplasm) | ATP [cytosol] + H2O [cytosol] + Phosphatidylethanolamine (dioctadec-11-enoyl, n-C18:1) [cytosol] => ADP [cytosol] + H+ [cytosol] + Phosphate [cytosol] + Phosphatidylethanolamine (dioctadec-11-enoyl, n-C18:1) [periplasm] | several | - | WP_013674757.1 or WP_013675224.1 | -
Phosphatidylglycerol transport via ABC system (n-C12:0, periplasm) | ATP [cytosol] + H2O [cytosol] + Phosphatidylglycerol (didodecanoyl, n-C12:0) [cytosol] => ADP [cytosol] + H+ [cytosol] + Phosphate [cytosol] + Phosphatidylglycerol (didodecanoyl, n-C12:0) [periplasm] | several | - | WP_013674757.1 or WP_013675224.1 | -
Phosphatidylglycerol transport via ABC system (n-C14:0, periplasm) | ATP [cytosol] + H2O [cytosol] + Phosphatidylglycerol (ditetradecanoyl, n-C14:0) [cytosol] => ADP [cytosol] + H+ [cytosol] + Phosphate [cytosol] + Phosphatidylglycerol (ditetradecanoyl, n-C14:0) [periplasm] | several | - | WP_013674757.1 or WP_013675224.1 | -
Phosphatidylglycerol transport via ABC system (n-C14:1, periplasm) | ATP [cytosol] + H2O [cytosol] + Phosphatidylglycerol (ditetradec-7-enoyl, n-C14:1) [cytosol] => ADP [cytosol] + H+ [cytosol] + Phosphate [cytosol] + Phosphatidylglycerol (ditetradec-7-enoyl, n-C14:1) [periplasm] | several | - | WP_013674757.1 or WP_013675224.1 | -
Phosphatidylglycerol transport via ABC system (n-C16:0, periplasm) | ATP [cytosol] + H2O [cytosol] + Phosphatidylglycerol (dihexadecanoyl, n-C16:0) [cytosol] => ADP [cytosol] + H+ [cytosol] + Phosphate [cytosol] + Phosphatidylglycerol (dihexadecanoyl, n-C16:0) [periplasm] | several | - | WP_013674757.1 or WP_013675224.1 | -
Phosphatidylglycerol transport via ABC system (n-C16:1, periplasm) | ATP [cytosol] + H2O [cytosol] + Phosphatidylglycerol (dihexadec-9-enoyl, n-C16:1) [cytosol] => ADP [cytosol] + H+ [cytosol] + Phosphate [cytosol] + Phosphatidylglycerol (dihexadec-9-enoyl, n-C16:1) [periplasm] | several | - | WP_013674757.1 or WP_013675224.1 | -
Phosphatidylglycerol transport via ABC system (n-C18:0, periplasm) | ATP [cytosol] + H2O [cytosol] + Phosphatidylglycerol (dioctadecanoyl, n-C18:0) [cytosol] => ADP [cytosol] + H+ [cytosol] + Phosphate [cytosol] + Phosphatidylglycerol (dioctadecanoyl, n-C18:0) [periplasm] | several | - | WP_013674757.1 or WP_013675224.1 | -
Phosphatidylglycerol transport via ABC system (n-C18:1, periplasm) | ATP [cytosol] + H2O [cytosol] + Phosphatidylglycerol (dioctadec-11-enoyl, n-C18:1) [cytosol] => ADP [cytosol] + H+ [cytosol] + Phosphate [cytosol] + Phosphatidylglycerol (dioctadec-11-enoyl, n-C18:1) [periplasm] | several | - | WP_013674757.1 or WP_013675224.1 | -
Phosphatidylglycerophosphate transport via ABC system (n-C16:0, periplasm) | ATP [cytosol] + H2O [cytosol] + Phosphatidylglycerophosphate (dihexadecanoyl, n-C16:0) [cytosol] => ADP [cytosol] + H+ [cytosol] + Phosphate [cytosol] + Phosphatidylglycerophosphate (dihexadecanoyl, n-C16:0) [periplasm] | several | - | WP_013674757.1 or WP_013675224.1 | -
Protoheme transport via ABC system (periplasm) | ATP [cytosol] + H2O [cytosol] + Protoheme [cytosol] => ADP [cytosol] + H+ [cytosol] + Phosphate [cytosol] + Protoheme [periplasm] | several | 3.6.3.41 | - | -
Inorganic diphosphatase (one proton translocation) (periplasm) | H2O [cytosol] + Diphosphate [cytosol] => 2 Phosphate [cytosol] + H+ [periplasm] | several | 3.6.1.1 | WP_013672610.1 | -
L-Prolinylglycine (Pro-Gly) transport via ABC system (periplasm) | ATP [cytosol] + H2O [cytosol] + L-Prolinylglycine [periplasm] => ADP [cytosol] + H+ [cytosol] + Phosphate [cytosol] + L-Prolinylglycine [cytosol] | several | - | (WP_013675782.1 and WP_013676167.1 and WP_013676709.1 and WP_013678026.1 and WP_083845145.1) or (WP_013675782.1 and WP_013676167.1 and WP_013678025.1 and WP_013678026.1 and WP_083845145.1) | -
L-proline reversible transport via proton symport (periplasm) | H+ [periplasm] + L-Proline [periplasm] <=> H+ [cytosol] + L-Proline [cytosol] | several | - | WP_013672839.1 | -
Pyridoxamine import | Pyridoxamine [periplasm] => Pyridoxamine [cytosol] | several | - | - | -
Pyruvate reversible transport via proton symport (periplasm) | H+ [periplasm] + Pyruvate [periplasm] <=> H+ [cytosol] + Pyruvate [cytosol] | several | - | WP_013672372.1 or WP_049803578.1 | -
Pyruvate transport via sodium symport | Sodium [periplasm] + Pyruvate [periplasm] => Sodium [cytosol] + Pyruvate [cytosol] | several | - | WP_013672372.1 or WP_049803578.1 | -
D-ribose transport via ABC system (periplasm) | ATP [cytosol] + H2O [cytosol] + D-Ribose [periplasm] => ADP [cytosol] + H+ [cytosol] + Phosphate [cytosol] + D-Ribose [cytosol] | several | 3.6.3.17 | WP_013674400.1 | -
Salmochelin S4 transport via ABC system periplasm | ATP [cytosol] + H2O [cytosol] + Salmochelin-S4 [cytosol] => ADP [cytosol] + H+ [cytosol] + Phosphate [cytosol] + Salmochelin-S4 [periplasm] | several | - | WP_013677153.1 | -
Shikimate transport in via proton symport (periplasm) | H+ [periplasm] + Shikimate [periplasm] => H+ [cytosol] + Shikimate [cytosol] | several | - | WP_013674957.1 or WP_013677322.1 | -
Spermidine transport out via proton antiport (periplasm) | Spermidine [cytosol] + H+ [periplasm] => H+ [cytosol] + Spermidine [periplasm] | several | - | WP_013677515.1 | -
Sulfoacetate transport via ABC system (periplasm) | ATP [cytosol] + H2O [cytosol] + Sulfoacetate [periplasm] => ADP [cytosol] + H+ [cytosol] + Phosphate [cytosol] + Sulfoacetate [cytosol] | several | - | (WP_013675136.1 and WP_013676578.1 and WP_013676580.1) or (WP_013676269.1 and WP_013678253.1 and WP_013678254.1) or (WP_013677982.1 and WP_013677983.1 and WP_013677984.1) or (WP_013677982.1 and WP_013677984.1 and WP_013678253.1) | -
T4HCINNM transport via diffusion  periplasm | Trans 4 Hydroxycinnamate [periplasm] <=> Trans 4 Hydroxycinnamate [cytosol] | several | - | - | -
D Tartrate facilitated transport periplasm | D-tartrate [periplasm] <=> D-tartrate [cytosol] | several | - | - | -
Taurine transport via ABC system (periplasm) | ATP [cytosol] + H2O [cytosol] + Taurine [periplasm] => ADP [cytosol] + H+ [cytosol] + Phosphate [cytosol] + Taurine [cytosol] | several | 3.6.3.36 | (WP_013675136.1 and WP_013676578.1 and WP_013676580.1) or (WP_013675136.1 and WP_013677090.1 and WP_013677984.1) or (WP_013676268.1 and WP_013676269.1 and WP_013678253.1) or (WP_013676268.1 and WP_013677089.1 and WP_013678253.1) or (WP_013676269.1 and WP_013678253.1 and WP_013678254.1) | -
UHBZ1t LPAREN pp RPAREN | H+ [periplasm] + 4-Hydroxybenzoate [periplasm] <=> 4-Hydroxybenzoate [cytosol] + H+ [cytosol] | several | - | WP_013672290.1 | -
Urea transport via facilitate diffusion (periplasm) | Urea [periplasm] <=> Urea [cytosol] | several | - | WP_013674364.1 or WP_013677119.1 | -
L-valine transport via ABC system (periplasm) | ATP [cytosol] + H2O [cytosol] + L-Valine [periplasm] => ADP [cytosol] + H+ [cytosol] + Phosphate [cytosol] + L-Valine [cytosol] | several | - | (WP_013674220.1 and WP_013674224.1 and WP_013675963.1 and WP_013675964.1 and WP_013675965.1) or (WP_013674695.1 and WP_013675963.1 and WP_013675964.1 and WP_013675965.1 and WP_041759880.1) or (WP_013674728.1 and WP_013675964.1 and WP_013675965.1 and WP_013678250.1 and WP_083845348.1) | -
Vanillateproton symport transport | H+ [periplasm] + Vanillate [periplasm] <=> H+ [cytosol] + Vanillate [cytosol] | several | - | WP_013676356.1 | -
Vanillinproton symport transport | H+ [periplasm] + Vanillin [periplasm] <=> H+ [cytosol] + Vanillin [cytosol] | several | - | WP_013676356.1 | -
L-arabinose transport via proton symport (periplasm) | L-Arabinose [periplasm] + H+ [periplasm] <=> L-Arabinose [cytosol] + H+ [cytosol] | several | - | WP_013674789.1 | -
L-arabinose transport via proton antiport (periplasm) | L-Arabinose [cytosol] + H+ [periplasm] => H+ [cytosol] + L-Arabinose [periplasm] | several | - | WP_013675622.1 | -
L-arginine transport via ABC system (periplasm) | ATP [cytosol] + H2O [cytosol] + L-Arginine [periplasm] => ADP [cytosol] + L-Arginine [cytosol] + H+ [cytosol] + Phosphate [cytosol] | several | 3.6.3.21 | WP_013678583.1 and WP_041760756.1 | -
L-arginine transport out via proton antiport (cytoplasm to periplasm) | L-Arginine [cytosol] + H+ [periplasm] => H+ [cytosol] + L-Arginine [periplasm] | several | - | WP_013678593.1 | -
Arsenate reversible transport via symport (periplasm) | H+ [periplasm] + Arsenate [periplasm] <=> Arsenate [cytosol] + H+ [cytosol] | several | - | WP_013675040.1 | -
Arsenate transporter via sodium antiport (periplasm) | Arsenate [cytosol] + Sodium [periplasm] => Sodium [cytosol] + Arsenate [periplasm] | several | - | WP_013674536.1 | -
L-cysteine uptake via ABC system (periplasm) | ATP [cytosol] + H2O [cytosol] + L-Cysteine [periplasm] => ADP [cytosol] + L-Cysteine [cytosol] + H+ [cytosol] + Phosphate [cytosol] | several | 3.6.3.21 | WP_013676979.1 and WP_013678583.1 and WP_041760205.1 | -
L-cysteine export via facilitated transport | L-Cysteine [cytosol] => L-Cysteine [periplasm] | several | - | WP_013675944.1 | -
D-arabinose transport via proton symport (periplasm) | H+ [periplasm] + D Arabinose [periplasm] => H+ [cytosol] + D Arabinose [cytosol] | several | - | - | -
D-arabinose transport via proton antiport (periplasm) | H+ [periplasm] + D Arabinose [cytosol] => H+ [cytosol] + D Arabinose [periplasm] | several | - | WP_013675622.1 | -
Glutathione export via ABC system (cytoplasm to periplasm) | ATP [cytosol] + Reduced glutathione [cytosol] + H2O [cytosol] => ADP [cytosol] + H+ [cytosol] + Phosphate [cytosol] + Reduced glutathione [periplasm] | several | - | WP_013672467.1 | -
Reduced glutathione via ABC system (periplasm) | ATP [cytosol] + H2O [cytosol] + Reduced glutathione [periplasm] => ADP [cytosol] + Reduced glutathione [cytosol] + H+ [cytosol] + Phosphate [cytosol] | several | - | (WP_013673586.1 and WP_013676171.1 and WP_013676983.1 and WP_013678025.1) or (WP_013675786.1 and WP_013676171.1 and WP_013676983.1 and WP_013678025.1) or (WP_013676171.1 and WP_013676705.1 and WP_013676983.1 and WP_013678025.1) | -
L-lysine transport via ABC system (periplasm) | ATP [cytosol] + H2O [cytosol] + L-Lysine [periplasm] => ADP [cytosol] + H+ [cytosol] + L-Lysine [cytosol] + Phosphate [cytosol] | several | 3.6.3.21 | WP_013678583.1 and WP_041760756.1 | -
L-lysine transport out via proton antiport (cytoplasm to periplasm) | L-Lysine [cytosol] + H+ [periplasm] => H+ [cytosol] + L-Lysine [periplasm] | several | - | WP_013674108.1 or WP_013678593.1 | -
Melibiose transport in via symport (periplasm) | H+ [periplasm] + Melibiose [periplasm] => H+ [cytosol] + Melibiose [cytosol] | several | - | - | -
Melibiose transport in via antiport (periplasm) | Melibiose [cytosol] + H+ [periplasm] => H+ [cytosol] + Melibiose [periplasm] | several | - | WP_013675622.1 | -
L-threonine transport via ABC system (periplasm) | ATP [cytosol] + H2O [cytosol] + L-Threonine [periplasm] => ADP [cytosol] + H+ [cytosol] + Phosphate [cytosol] + L-Threonine [cytosol] | several | - | (WP_013674220.1 and WP_013674224.1 and WP_013675963.1 and WP_013675964.1 and WP_013675965.1) or (WP_013674695.1 and WP_013675963.1 and WP_013675964.1 and WP_013675965.1 and WP_041759880.1) | -
L-threonine efflux transport via proton antiport (periplasm) | L-Threonine [cytosol] + H+ [periplasm] => H+ [cytosol] + L-Threonine [periplasm] | several | - | WP_013675117.1 | -